Protein lipoylation via exogenous pathway in Enterococcus pallens ATCC BAA-351

Class: Protein modification. Proteins placed by automatic annotation (unreviewed entries).

Sub-pathway: protein N(6)-(lipoyl)lysine from lipoate
Step 1 of 2: lipoate--protein ligase (EC 6.3.1.20). Genes: UAU_00610 (R2QN39)
  L-lysyl-[lipoyl-carrier protein] + (R)-lipoate + ATP = N(6)-[(R)-lipoyl]-L-lysyl-[lipoyl-carrier protein] + AMP + diphosphate + H(+) [RHEA:49288]
